Organism: Stanieria cyanosphaera PCC 7437. Proteins placed by automatic annotation (unreviewed entries).

Sub-pathway: 5-phospho-alpha-D-ribose 1-diphosphate from D-ribose 5-phosphate (route I)
Step 1 of 1: ribose-phosphate diphosphokinase (EC 2.7.6.1). Genes: prs (Sta7437_1116, K9XRK9)
  D-ribose 5-phosphate + ATP = 5-phospho-alpha-D-ribose 1-diphosphate + AMP + H(+) [RHEA:15609]

Pathway: 5-phospho-alpha-D-ribose 1-diphosphate biosynthesis (metabolic intermediate biosynthesis) in Stanieria cyanosphaera PCC 7437.
